Organism: Glutamicibacter uratoxydans. Proteins placed by automatic annotation (unreviewed entries).

Sub-pathway: L-alanine and anthranilate from L-kynurenine
Step 1 of 1: kynureninase (EC 3.7.1.3). Genes: kynU (AUR04nite_29680, A0A4Y4DR72)
  3-hydroxy-L-kynurenine + H2O = 3-hydroxyanthranilate + L-alanine + H(+) [RHEA:25143]
  L-kynurenine + H2O = anthranilate + L-alanine + H(+) [RHEA:16813]

Pathway: L-kynurenine degradation (amino-acid degradation) in Glutamicibacter uratoxydans.
